Phosphatidylglycerol biosynthesis in Rissa tridactyla

Class: Phospholipid metabolism. Proteins placed by automatic annotation (unreviewed entries).

Sub-pathway: phosphatidylglycerol from CDP-diacylglycerol
Step 1 of 2: CDP-diacylglycerol--glycerol-3-phosphate 1-phosphatidyltransferase (EC 2.7.8.5). Genes: Pgs1 (RISTRI_R07893, A0A7L3SYH7)
  a CDP-1,2-diacyl-sn-glycerol + sn-glycerol 3-phosphate = a 1,2-diacyl-sn-glycero-3-phospho-(1'-sn-glycero-3'-phosphate) + CMP + H(+) [RHEA:12593]
